L-cysteine biosynthesis in Colletotrichum trifolii

Class: Amino-acid biosynthesis. Proteins placed by automatic annotation (unreviewed entries).

Sub-pathway: L-cysteine from L-homocysteine and L-serine
Step 1 of 2: cystathionine beta-synthase (EC 4.2.1.22). Genes: CYS4 (CTRI78_v004082, A0A4R8RHV0)
  L-homocysteine + L-serine = L,L-cystathionine + H2O [RHEA:10112]
